Gut microbiome atlas model msp_0502: Phenylalanine, tyrosine and tryptophan biosynthesis
Organism: unclassified Bacteroides (metagenomic species pangenome msp_0502)
18 reactions.
The model file names no subsystems; reactions are grouped by the subsystem or pathway that their identifiers have in BiGG, VMH, KEGG or MetaCyc, so a group may be only a fragment of its pathway.

- L-Serine + indol => H2O + L-Tryptophan in the cytosol. L-Serine hydro-lyase (adding indoleglycerol-phosphate) (EC 4.2.1.20), no gene assigned.
- H+ + Pretyrosine => H2O + CO2 + L-Phenylalanine in the cytosol. L-Arogenate hydro-lyase (decarboxylating) (EC 4.2.1.51, 4.2.1.91), no gene assigned.
- H2O + Phosphoenolpyruvate + D-Erythrose4-phosphate => Phosphate + H+ + DAHP in the cytosol. Phosphoenolpyruvate:D-erythrose-4-phosphate (EC 2.5.1.54, 4.1.2.15), no gene assigned.
- DAHP => Phosphate + H+ + 5-Dehydroquinate in the cytosol. 2-Dehydro-3-deoxy-D-arabino-heptonate 7-phosphate phosphate-lyase (EC 4.2.3.4, 4.6.1.3), no gene assigned.
- 5-Dehydroquinate => H2O + 3-Dehydroshikimate in the cytosol. 3-Dehydroquinate hydro-lyase (EC 4.2.1.10), no gene assigned.
- NADP + Shikimate <=> NADPH + H+ + 3-Dehydroshikimate in the cytosol. Shikimate:NADP+ 5-oxidoreductase (EC 1.1.1.25, 1.1.1.282), no gene assigned.
- Glyceraldehyde3-phosphate + indol => Indoleglycerol phosphate in the cytosol. (1S,2R)-1-C-(indol-3-yl)glycerol 3-phosphate (EC 4.1.2.8, 4.2.1.20), no gene assigned.
- ATP + Shikimate => ADP + 3-phosphoshikimate in the cytosol. ATP:shikimate 3-phosphotransferase (EC 2.7.1.71), no gene assigned.
- Phosphoenolpyruvate + 3-phosphoshikimate <=> Phosphate + H+ + 5-O--1-Carboxyvinyl-3-phosphoshikimate in the cytosol. Phosphoenolpyruvate:3-phosphoshikimate (EC 2.5.1.19), no gene assigned.
- 5-O--1-Carboxyvinyl-3-phosphoshikimate => Phosphate + H+ + Chorismate in the cytosol. 5-O-(1-Carboxyvinyl)-3-phosphoshikimate phosphate-lyase (EC 4.2.3.5), no gene assigned.
- NH3 + Chorismate => H2O + Pyruvate + H+ + Anthranilate in the cytosol. Chorismate pyruvate-lyase (amino-accepting) (EC 4.1.3.27), no gene assigned.
- Anthranilate + PRPP => PPi + N-5-phosphoribosyl-anthranilate in the cytosol. N-(5-Phospho-D-ribosyl)anthranilate:pyrophosphate (EC 2.4.2.18), no gene assigned.
- N-5-phosphoribosyl-anthranilate <=> 1-(2-carboxyphenylamino)-1-deoxyribulose 5-phosphate in the cytosol. N-(5-Phospho-beta-D-ribosyl)anthranilate ketol-isomerase (EC 5.3.1.24), no gene assigned.
- H+ + 1-(2-carboxyphenylamino)-1-deoxyribulose 5-phosphate => H2O + CO2 + Indoleglycerol phosphate in the cytosol. 1-(2-Carboxyphenylamino)-1-deoxy-D-ribulose-5-phosphate (EC 4.1.1.48), no gene assigned.
- L-Glutamine + Chorismate => Pyruvate + L-Glutamate + H+ + Anthranilate in the cytosol. Chorismate pyruvate-lyase (amino-accepting) (EC 4.1.3.27), no gene assigned.
- Chorismate => Prephenate in the cytosol. Chorismate pyruvatemutase (EC 5.4.99.5), no gene assigned.
- H+ + Prephenate => H2O + CO2 + Phenylpyruvate in the cytosol. Prephenate hydro-lyase (decarboxylating) (EC 4.2.1.51, 4.2.1.91), no gene assigned.
- NAD + Prephenate => NADH + CO2 + p-hydroxyphenylpyruvate in the cytosol. Prephenate:NAD+ oxidoreductase(decarboxylating) (EC 1.3.1.12, 1.3.1.43, 1.3.1.52), no gene assigned.